AGORA2 Ruminococcus torques L2 14: Galactose metabolism
Organism: Ruminococcus torques L2 14
8 reactions and 9 genes.

1. Galactitol-1-phosphate dehydrogenase (GLTPD), EC 1.1.1.251
   Galactitol 1-phosphate + NAD+ <=> H+ + NADH + D-Tagatose 6-phosphate  (cytosol)
   Genes: 657313.3.peg.555
   MetaNetX MNXR2713

2. b-galactosidase (LACZ), EC 3.2.1.23
   H2O + Lactose => D-Galactose + D-glucose  (cytosol)
   Genes: 657313.3.peg.1899 or 657313.3.peg.2382 or 657313.3.peg.2400
   MetaNetX MNXR93705

3. Galactokinase (GALK), EC 2.7.1.6
   ATP + D-Galactose => ADP + D-galactopyranose 1-phosphate + H+  (cytosol)
   Genes: 657313.3.peg.1607
   MetaNetX MNXR32659

4. Galactose-1-Phosphate Uridylyltransferase (GALT), EC 2.7.7.10, 2.7.7.64
   D-galactopyranose 1-phosphate + H+ + UTP <=> Diphosphate + UDP-D-galactose(2-)  (cytosol)
   Genes: 657313.3.peg.1606
   Rhea 14212; KEGG R00502; MetaNetX MNXR100014

5. UDPglucose 4-Epimerase (UDPG4E), EC 5.1.3.2
   UDPglucose <=> UDP-D-galactose(2-)  (cytosol)
   Genes: 657313.3.peg.2568
   KEGG R00291; MetaNetX MNXR105057

6. UDPglucose-Hexose-1-Phosphate Uridylyltransferase (UGLT), EC 2.7.7.12
   D-galactopyranose 1-phosphate + UDPglucose <=> D-Glucose 1-phosphate + UDP-D-galactose(2-)  (cytosol)
   KEGG R00955; MetaNetX MNXR105090

7. UTP-glucose-1-phosphate uridylyltransferase (irreversible) (GALUi), EC 2.7.7.64, 2.7.7.9
   D-Glucose 1-phosphate + H+ + UTP => Diphosphate + UDPglucose  (cytosol)
   Rhea 19892; KEGG R00289; MetaNetX MNXR100022

8. Tagatose-bisphosphate aldolase (TGBPA), EC 4.1.2.40
   D-Tagatose 1,6-biphosphate <=> Dihydroxyacetone phosphate + Glyceraldehyde 3-phosphate  (cytosol)
   Genes: 657313.3.peg.2221 or 657313.3.peg.558
   MetaNetX MNXR51075